Alanine, aspartate and glutamate metabolism - Mycobacterium kubicae
KEGG pathway mku00250
Organism: Mycobacterium kubicae (Prokaryotes > Bacteria > Actinomycetota > Mycobacterium)
Derived from the reference map by orthology, which does not show that the pathway is active here.
Class: Metabolism > Amino acid metabolism

GABA (gamma-Aminobutyrate) shunt (module M00027, complete in this genome)
Step 1: L-Glutamate => 4-Aminobutanoate. L-Glutamate <=> 4-Aminobutanoate + CO2 (R00261, EC 4.1.1.15). Catalysed by glutamate decarboxylase: I2456_05705.
Step 2: 4-Aminobutanoate <=> Succinate semialdehyde. 4-Aminobutanoate + 2-Oxoglutarate <=> Succinate semialdehyde + L-Glutamate (R01648, EC 2.6.1.19). Catalysed by 4-aminobutyrate aminotransferase / (S)-3-amino-2-methylpropionate transaminase / 5-aminovalerate transaminase: gabT (I2456_10415).
Step 3: Succinate semialdehyde => Succinate. Succinate semialdehyde + NAD+ + H2O <=> Succinate + NADH + H+ (R00713, EC 1.2.1.16). Catalysed by succinate-semialdehyde dehydrogenase / glutarate-semialdehyde dehydrogenase: I2456_02790, I2456_07820, I2456_14265. Alternatively: Succinate semialdehyde + NADP+ + H2O <=> Succinate + NADPH + H+ (R00714, EC 1.2.1.16, 1.2.1.79). Catalysed by succinate-semialdehyde dehydrogenase / glutarate-semialdehyde dehydrogenase: I2456_02790, I2456_07820, I2456_14265.

Further reactions
* L-Glutamate <=> Ammonia + 2-Oxoglutarate. L-Glutamate + NAD+ + H2O <=> 2-Oxoglutarate + Ammonia + NADH + H+ (R00243, EC 1.4.1.2). Catalysed by glutamate dehydrogenase: I2456_18380.
* L-Glutamate <=> Ammonia + 2-Oxoglutarate. L-Glutamate + NADP+ + H2O <=> 2-Oxoglutarate + Ammonia + NADPH + H+ (R00248, EC 1.4.1.13). Catalysed by glutamate synthase (NADPH) large chain: gltB (I2456_27715); glutamate synthase (NADPH) small chain: I2456_27710.
* L-Glutamine + 2-Oxoglutarate => L-Glutamate. 2 L-Glutamate + NADP+ <=> L-Glutamine + 2-Oxoglutarate + NADPH + H+ (R00114, EC 1.4.1.13). Catalysed by glutamate synthase (NADPH) large chain: gltB; glutamate synthase (NADPH) small chain: I2456_27710.
* L-Glutamate => L-Glutamine. ATP + L-Glutamate + Ammonia <=> ADP + Orthophosphate + L-Glutamine (R00253, EC 6.3.1.2). Catalysed by glutamine synthetase: I2456_07345, I2456_09300, I2456_13645, glnA (I2456_14275), glnA (I2456_15770), glnA (I2456_15805).
* L-Glutamine => Ammonia + L-Glutamate. L-Glutamine + H2O <=> L-Glutamate + Ammonia (R00256, EC 3.5.1.2, 6.3.5.5). Catalysed by carbamoyl-phosphate synthase large subunit: carB (I2456_10760); carbamoyl-phosphate synthase small subunit: carA (I2456_10755); phosphoribosylformylglycinamidine synthase subunit PurQ / glutaminase: purQ (I2456_24985).
* L-Glutamine => Carbamoyl phosphate. 2 ATP + L-Glutamine + HCO3- + H2O <=> 2 ADP + Orthophosphate + L-Glutamate + Carbamoyl phosphate (R00575, EC 6.3.5.5). Catalysed by carbamoyl-phosphate synthase large subunit: carB; carbamoyl-phosphate synthase small subunit: carA.
* L-Glutamine => D-Glucosamine 6-phosphate. L-Glutamine + D-Fructose 6-phosphate <=> L-Glutamate + D-Glucosamine 6-phosphate (R00768, EC 2.6.1.16). Catalysed by glutamine---fructose-6-phosphate transaminase (isomerizing): glmS (I2456_05670).
* L-Glutamine => 5-Phosphoribosylamine. 5-Phosphoribosylamine + Diphosphate + L-Glutamate <=> L-Glutamine + 5-Phospho-alpha-D-ribose 1-diphosphate + H2O (R01072, EC 2.4.2.14). Catalysed by amidophosphoribosyltransferase: I2456_24845.
* (S)-1-Pyrroline-5-carboxylate <=> L-Glutamate. (S)-1-Pyrroline-5-carboxylate + NAD+ + 2 H2O <=> L-Glutamate + NADH + H+ (R00707, EC 1.2.1.88). Catalysed by 1-pyrroline-5-carboxylate dehydrogenase: pruA (I2456_20055).
* (S)-1-Pyrroline-5-carboxylate <=> L-Glutamate. (S)-1-Pyrroline-5-carboxylate + NADP+ + 2 H2O <=> L-Glutamate + NADPH + H+ (R00708, EC 1.2.1.88). Catalysed by 1-pyrroline-5-carboxylate dehydrogenase: pruA.
* L-Alanine <=> Pyruvate. L-Alanine + 2-Oxoglutarate <=> Pyruvate + L-Glutamate (R00258, EC 2.6.1.2). Catalysed by alanine-synthesizing transaminase: I2456_03305.
* Pyruvate => L-Alanine. L-Alanine + NAD+ + H2O <=> Pyruvate + Ammonia + NADH + H+ (R00396, EC 1.4.1.1). Catalysed by alanine dehydrogenase: ald (I2456_09530).
* L-Aspartate => Oxaloacetate. L-Aspartate + H2O + Oxygen <=> Oxaloacetate + Ammonia + Hydrogen peroxide (R00357, EC 1.4.3.16). Catalysed by L-aspartate oxidase: I2456_11875.
* L-Asparagine => L-Aspartate. L-Asparagine + H2O <=> L-Aspartate + Ammonia (R00485, EC 3.5.1.1). Catalysed by L-asparaginase: I2456_11595.
* L-Aspartate <=> L-Asparagine. ATP + L-Aspartate + L-Glutamine + H2O <=> AMP + Diphosphate + L-Asparagine + L-Glutamate (R00578, EC 6.3.5.4). Catalysed by asparagine synthase (glutamine-hydrolysing): I2456_05685, asnB (I2456_07130), asnB (I2456_15655).
* L-Aspartate => N6-(1,2-Dicarboxyethyl)-AMP. GTP + IMP + L-Aspartate <=> GDP + Orthophosphate + N6-(1,2-Dicarboxyethyl)-AMP (R01135, EC 6.3.4.4). Catalysed by adenylosuccinate synthase: I2456_03535.
* N6-(1,2-Dicarboxyethyl)-AMP => Fumarate. N6-(1,2-Dicarboxyethyl)-AMP <=> Fumarate + AMP (R01083, EC 4.3.2.2). Catalysed by adenylosuccinate lyase: I2456_25045.
* L-Aspartate => N-Carbamoyl-L-aspartate. Carbamoyl phosphate + L-Aspartate <=> Orthophosphate + N-Carbamoyl-L-aspartate (R01397, EC 2.1.3.2). Catalysed by aspartate carbamoyltransferase catalytic subunit: I2456_10740, I2456_16775.
* L-Aspartate => N-(L-Arginino)succinate. ATP + L-Citrulline + L-Aspartate <=> AMP + Diphosphate + N-(L-Arginino)succinate (R01954, EC 6.3.4.5). Catalysed by argininosuccinate synthase: I2456_12270.
* N-(L-Arginino)succinate => Fumarate. N-(L-Arginino)succinate <=> Fumarate + L-Arginine (R01086, EC 4.3.2.1). Catalysed by argininosuccinate lyase: argH (I2456_12275).

Modules complete in this genome
* GABA (gamma-Aminobutyrate) shunt (M00027)
